Primary bile acid biosynthesis in Drosophila yakuba
Subsystem of Path2Models BMID000000140701, a genome-scale metabolic model of Drosophila yakuba. It holds 8 reactions and 4 genes.
The model assigns no subsystems; reactions are grouped by the KEGG pathway of their KEGG reaction, so a group may be only a fragment of its pathway. Arrows are two-way because the pipeline did not curate directions.

1. 3alpha,7alpha,12alpha,24-tetrahydroxy-5beta-cholestanoyl-CoA:NAD+ oxidoreductase, EC 1.1.1.35
   H(+) + NADH(2-) + 3alpha,7alpha,12alpha-trihydroxy-24-oxo-5beta-cholestan-26-oyl-CoA(4-) <-> (24R,25R)-3alpha,7alpha,12alpha,24-tetrahydroxy-5beta-cholestan-26-oyl-CoA + NAD(+)  (intracellular)
   Genes: Mfe2 [Dyak_GE17252]

2. (24R,25R)-3alpha,7alpha,12alpha,24-tetrahydroxy-5beta-cholestanoyl-CoA hydro-lyase, EC 4.2.1.107
   H2O + (24E)-3alpha,7alpha,12alpha-trihydroxy-5beta-cholest-24-en-26-oyl-CoA <-> (24R,25R)-3alpha,7alpha,12alpha,24-tetrahydroxy-5beta-cholestan-26-oyl-CoA  (intracellular)
   Genes: Mfe2 [Dyak_GE17252]

3. 3alpha,7alpha,24-trihydroxy-5beta-cholestanoyl-CoA:NAD+ oxidoreductase, EC 1.1.1.35
   H(+) + NADH(2-) + 3α,7α-dihydroxy-24-oxo-5β-cholestanoyl CoA <-> (24R,25R)-3α,7α,24-trihydroxy-5β-cholestanoyl CoA + NAD(+)  (intracellular)
   Genes: Mfe2 [Dyak_GE17252]

4. 3alpha,7alpha,24-trihydroxy-5beta-cholestanoyl-CoA hydro-lyase [3alpha,7alpha-dihydroxy-5beta-cholest-24-enoyl-CoA-forming], EC 4.2.1.107
   H2O + (24E)-3α,7α-dihydroxy-5β-cholest-24-enoyl-CoA <-> (24R,25R)-3α,7α,24-trihydroxy-5β-cholestanoyl CoA  (intracellular)
   Genes: Mfe2 [Dyak_GE17252]

5. 3alpha,7alpha-dihydroxy-5beta-cholestanoyl-CoA 25-epimerase, EC 5.1.99.4
   (25R)-3alpha,7alpha-dihydroxy-5beta-cholestan-26-oyl-CoA(4-) <-> (25S)-3α,7α-dihydroxy-5β-cholestanoyl-CoA  (intracellular)
   Genes: Amacr [Dyak_GE13545]

6. 3alpha,7alpha,12alpha-trihydroxy-5beta-cholestan-26-oyl-CoA 25-epimerase, EC 5.1.99.4
   (25R)-3alpha,7alpha,12alpha-trihydroxy-5beta-cholestan-26-oyl-CoA(4-) <-> (25S)-3α,7α,12α-trihydroxy-5β-cholestanoyl-CoA  (intracellular)
   Genes: Amacr [Dyak_GE13545]

7. 3alpha,7alpha,12alpha-trihydroxy-5beta-cholanoyl-CoA:propanoyl-CoA C-acyltransferase, EC 2.3.1.154, 2.3.1.16, 2.3.1.176
   CoA + 3alpha,7alpha,12alpha-trihydroxy-24-oxo-5beta-cholestan-26-oyl-CoA(4-) <-> choloyl-CoA + propionyl-CoA(4-)  (intracellular)
   Genes: LOC6529624 [Dyak_GE12703] or ScpX [Dyak_GE13211]

8. Propanoyl-CoA:acetyl-CoA C-acyltransferase, EC 2.3.1.154, 2.3.1.176
   CoA + 3α,7α-dihydroxy-24-oxo-5β-cholestanoyl CoA <-> chenodeoxycholoyl-CoA + propionyl-CoA(4-)  (intracellular)
   Genes: LOC6529624 [Dyak_GE12703] or ScpX [Dyak_GE13211]

Genes: Mfe2, Amacr, LOC6529624, ScpX